Fatty acid beta-oxidation in Oceanospirillum sediminis

Class: Lipid metabolism. Proteins placed by automatic annotation (unreviewed entries).

Member: acetyl-CoA C-acyltransferase (EC 2.3.1.16). Genes: fadA (H4O21_06785, A0A839IP85)
  an acyl-CoA + acetyl-CoA = a 3-oxoacyl-CoA + CoA [RHEA:21564]
Member: 3-hydroxyacyl-CoA dehydrogenase (EC 1.1.1.35). Genes: fadB (H4O21_06780, A0A839IMX6), H4O21_12105 (A0A839IRP3)
  a (3S)-3-hydroxyacyl-CoA + NAD(+) = a 3-oxoacyl-CoA + NADH + H(+) [RHEA:22432]
Other members. Genes: H4O21_06730 (A0A839INM9)
